Selenocysteinyl-tRNA(Sec) biosynthesis in Duganella phyllosphaerae

Class: Aminoacyl-tRNA biosynthesis. Proteins placed by automatic annotation (unreviewed entries).

Sub-pathway: L-seryl-tRNA(Sec) from L-serine and tRNA(Sec)
Step 1 of 1: serine--tRNA ligase (EC 6.1.1.11). Genes: serS (DUPY_48140, A0A1E7W8H8)
  tRNA(Ser) + L-serine + ATP = L-seryl-tRNA(Ser) + AMP + diphosphate + H(+) [RHEA:12292]
  tRNA(Sec) + L-serine + ATP = L-seryl-tRNA(Sec) + AMP + diphosphate + H(+) [RHEA:42580]

Sub-pathway: selenocysteinyl-tRNA(Sec) from L-seryl-tRNA(Sec) (bacterial route)
Step 1 of 1: L-seryl-tRNA(Sec) selenium transferase (EC 2.9.1.1). Genes: selA (DUPY_27640, A0A1E7WKP0)
  L-seryl-tRNA(Sec) + selenophosphate + H(+) = L-selenocysteinyl-tRNA(Sec) + phosphate [RHEA:22728]
